A KEGG organism pathway
Organism: Anastrepha ludens (Mexican fruit fly) (Eukaryotes > Animals > Insects > Diptera)
Derived from the reference map by orthology, which does not show that the pathway is active here.

[Genes]
  Dhc64C (128862211): dynein heavy chain, cytoplasmic isoform X1 [K10413]
  btv (128863485): cytoplasmic dynein 2 heavy chain 1 [K10414]
  128858091: cytoplasmic dynein 1 intermediate chain isoform X1 [K10415]
  Dlic (128857012): cytoplasmic dynein 1 light intermediate chain 1 [K10416]
  128863756: cytoplasmic dynein 2 light intermediate chain 1 [K10417]
  128858912: dynein light chain 1, cytoplasmic [K10418]
  128866121: dynein light chain roadblock-type 2-like isoform X1 [K10419]
  128866122: dynein light chain roadblock-type 2-like [K10419]
  robl (128866123): dynein light chain roadblock-type 2 [K10419]
  Dlc90F (128872002): dynein light chain Tctex-type [K10420]
  Dhc98D (128854832): dynein axonemal heavy chain 10 [K10408]
  128855146: dynein beta chain, ciliary [K10408]
  Dhc16F (128857388): dynein axonemal heavy chain 6 [K10408]
  kl-2 (128858196): dynein axonemal heavy chain 2 [K10408]
  Dhc62B (128861614): dynein axonemal heavy chain 12 [K10408]
  Dnah3 (128862224): dynein axonemal heavy chain 3 [K10408]
  kl-3 (128862931): dynein axonemal heavy chain 8 [K10408]
  Dhc36C (128863007): dynein axonemal heavy chain 7 isoform X1 [K10408]
  Dhc1 (128864198): dynein axonemal heavy chain 5 [K10408]
  Dhc93AB (128871775): dynein beta chain, ciliary isoform X1 [K10408]
  128871924: dynein beta chain, ciliary [K10408]
  128867579: dynein intermediate chain 2, ciliary [K10409]
  Dnai2 (128862031): dynein intermediate chain 3, ciliary [K11143]
  mmm (128856783): dynein axonemal intermediate chain 3 [K24722]
  Dic61B (128856277): dynein axonemal intermediate chain 4 [K24723]
  128860860: dynein axonemal intermediate chain 4 [K24723]
  Dnali1 (128869982): putative inner dynein arm light chain, axonemal [K10410]
  128856658: dynein axonemal light chain 1 [K10411]
  ODA-Dnal1 (128867941): dynein axonemal light chain 1 [K10411]
  128866641: dynein axonemal light chain 4 [K10412]
  DCTN1-p150 (128860893): dynactin subunit 1 [K04648]
  DCTN2-p50 (128865957): dynactin subunit 2 [K10424]
  DCTN3-p24 (128868773): uncharacterized protein LOC128868773 [K10425]
  DCTN4-p62 (128858105): dynactin subunit 4 [K10426]
  DCTN5-p25 (128862769): dynactin subunit 5 [K10427]
  DCTN6-p27 (128864296): dynactin subunit 6 [K10428]
  Arp1 (128866967): actin-related protein 1 [K16575]
  Arp10 (128859147): actin-related protein 10 [K16576]
  cpa (128867557): F-actin-capping protein subunit alpha [K10364]
  cpb (128863796): F-actin-capping protein subunit beta [K10365]
  128860894: bicaudal D-related protein homolog [K16756]
  hook (128862729): protein hook [K16536]
  128856352: tubulin alpha-1D chain [K07374]
  alphaTub67C (128862545): tubulin alpha-4 chain [K07374]
  alphaTub84B (128871627): tubulin alpha-1 chain [K07374]
  betaTub97EF (128855415): tubulin beta chain [K07375]
  betaTub85D (128856100): tubulin beta-2 chain [K07375]
  betaTub65B (128857836): beta-Tubulin at 65B [K07375]
  betaTub56D (128865795): tubulin beta-1 chain [K07375]
  betaTub60D (128865889): tubulin beta-3 chain [K07375]
  gammaTub23C (128862825): tubulin gamma-1 chain [K10389]
  128863086: tubulin gamma-1 chain-like isoform X1 [K10389]
  Khc (128868672): kinesin heavy chain [K10396; EC 5.6.1.3]
  Klc (128860474): kinesin light chain isoform X1 [K10407]
  Klp64D (128859646): kinesin-like protein KIF3A [K10394]
  Klp68D (128864952): kinesin-like protein Klp68D [K20196]
  Kap3 (128858363): kinesin-associated protein 3 isoform X1 [K25388]
  unc-104 (128867934): kinesin-like protein unc-104 isoform X1 [K10392]
  128865822: uncharacterized protein LOC128865822 [K17914]
  Khc-73 (128867855): kinesin-like protein KIF13A isoform X1 [K17914]
  neb (128864288): kinesin-like protein KIF14 [K17915]
  Klp98A (128855507): kinesin-like protein Klp98A [K17916]
  128858514: chromosome-associated kinesin KIF4A-like [K10395]
  128858517: chromosome-associated kinesin KIF4-like isoform X1 [K10395]
  Klp61F (128862436): kinesin-like protein Klp61F [K10398]
  sub (128866570): kinesin-like protein subito [K10402]
  pav (128862401): kinesin-like protein KIF23 [K17387]
  Klp67A (128859706): kinesin-like protein KIF18A [K10401]
  Kif19A (128854864): kinesin-like protein KIF19 [K26157]
  128864833: kinesin-like protein CG14535 [K10404]
  Klp10A (128859166): kinesin-like protein Klp10A [K10393]
  128855641: protein claret segregational [K10405; EC 5.6.1.4]
  Myo61F (128860445): unconventional myosin IC isoform X1 [K10356]
  Myo31DF (128865025): unconventional myosin ID isoform X1 [K10356]
  ninaC (128864935): neither inactivation nor afterpotential protein C isoform X1 [K08834; EC 2.7.11.1]
  didum (128868149): unconventional myosin-Va isoform X1 [K10357]
  jar (128871980): myosin heavy chain 95F isoform X1 [K10358]
  ck (128865183): myosin-VIIa [K10359]
  Myo10A (128859361): unconventional myosin-XV isoform X1 [K10361]
  Mhcl (128870262): unconventional myosin-XVIIIa isoform X1 [K10362]
  Mhc (128863236): myosin heavy chain, muscle isoform X1 [K17751]
  zip (128868050): myosin heavy chain, non-muscle isoform X1 [K10352]
  Mlc-c (128867688): myosin-2 essential light chain isoform X1 [K12751]
  sqh (128858123): myosin regulatory light chain sqh [K12757]
  128854910: actin-3, muscle-specific [K05692]
  128856877: actin-5, muscle-specific [K05692]
  128857310: actin, cytoplasmic A3a [K05692]
  128862125: actin, indirect flight muscle [K05692]
  128868764: actin-2, muscle-specific [K05692]
  TpnT (128858372): troponin T, skeletal muscle isoform X1 [K12046]
  Tm2 (128871737): tropomyosin-2 isoform X1 [K10374]

Name of this pathway: Motor proteins - Anastrepha ludens (Mexican fruit fly)
KEGG pathway alud04814
Class: Cellular Processes > Cell motility
